# Phytohormone action > signalling peptides > CRP (cysteine-rich-peptide) category > EPF/EPFL-peptide activity

Organism: Musa acuminata
Source: MapMan bin assignment (PLAZA 5.0)

Phytohormone action > signalling peptides > CRP (cysteine-rich-peptide) category > EPF/EPFL-peptide activity > EPF/EPFL-precursor polypeptide (25):
Ma00_g03350, Ma00_g03830, Ma01_g22330, Ma02_g20680, Ma03_g04350, Ma03_g06480, Ma03_g32190, Ma04_g14820, Ma04_g38710, Ma05_g01910, Ma05_g04160, Ma05_g05160, Ma05_g08460, Ma05_g19670, Ma05_g27630, Ma05_g30300, Ma06_g34210, Ma07_g00750, Ma07_g13440, Ma07_g27180, Ma08_g00950, Ma08_g27520, Ma09_g14310, Ma10_g00740, Ma11_g25110

Phytohormone action > signalling peptides > CRP (cysteine-rich-peptide) category > EPF/EPFL-peptide activity > ERF-peptide receptor (ER) (2):
Ma07_g02250, Ma04_g26230

Phytohormone action > signalling peptides > CRP (cysteine-rich-peptide) category > EPF/EPFL-peptide activity > EPF-peptide receptor (TMM) (5):
Ma07_g26290, Ma07_g01190, Ma07_g26140, Ma04_g15520, Ma08_g16720

Identifier: 11.10.2.3
Parent bin: Phytohormone action > signalling peptides > CRP (cysteine-rich-peptide) category
Child terms with annotated genes: Phytohormone action > signalling peptides > CRP (cysteine-rich-peptide) category > EPF/EPFL-peptide activity > EPF/EPFL-precursor polypeptide (25); Phytohormone action > signalling peptides > CRP (cysteine-rich-peptide) category > EPF/EPFL-peptide activity > ERF-peptide receptor (ER) (2); Phytohormone action > signalling peptides > CRP (cysteine-rich-peptide) category > EPF/EPFL-peptide activity > EPF-peptide receptor (TMM) (5)
